Carbohydrate-active enzymes of one genome, by CAZy family (locus or protein name [GenBank protein]).
Glycoside Hydrolases (GH) in 18 proteins; GlycosylTransferases (GT) in 30 proteins; Carbohydrate Esterases (CE) in 6 proteins; Carbohydrate-Binding Modules (CBM) in 16 proteins

GH1 (3): CWI35_00890 [AUI35257.1]; CWI35_16745 [AUI37963.1]; CWI35_05705 [AUI36095.1]
GH4 (1): CWI35_11790 [AUI37096.1]
GH13 (4): CWI35_07125 [AUI36338.1]; CWI35_06615 [AUI36248.1]; CWI35_01525 (TreC) [AUI35363.1]; CWI35_12025 [AUI37139.1]
GH23 (1): CWI35_06065 [AUI36153.1]
GH32 (1): CWI35_10840 [AUI36928.1]
GH36 (1): CWI35_17660 [AUI38129.1]
GH130 (1): CWI35_11575 [AUI37061.1]
GT2 (7): CWI35_00155 (fragment) [AUI35133.1]; CWI35_05015 [AUI35987.1]; CWI35_12495 [AUI37224.1]; CWI35_02615 [AUI35553.1]; CWI35_17970 [AUI38174.1]; CWI35_10880 [AUI36934.1]; CWI35_14850 [AUI37611.1]
GT4 (9): CWI35_06005 [AUI36141.1]; CWI35_12135 [AUI37160.1]; CWI35_05985 [AUI36139.1]; CWI35_12290 [AUI37190.1]; CWI35_12125 [AUI37158.1]; CWI35_08295 [AUI36525.1]; CWI35_17520 (BshA) [AUI38102.1]; CWI35_12285 [AUI37189.1]; CWI35_06015 [AUI36143.1]
GT8 (1): CWI35_07840 [AUI36439.1]
GT28 (2): CWI35_09240 [AUI36675.1]; CWI35_09255 [AUI36678.1]
GT51 (3): CWI35_17595 [AUI38116.1]; CWI35_11000 [AUI36956.1]; CWI35_14215 [AUI37502.1]
GT108 (2): CWI35_11570 [AUI37060.1]; CWI35_11605 [AUI38286.1]
GT119 (3): CWI35_04620 [AUI35914.1]; CWI35_04830 (FtsW) [AUI35953.1]; CWI35_06030 [AUI36146.1]
GT132 (1): CWI35_12115 [AUI37156.1]
GTnc (2): CWI35_12315 (PseG) [AUI38293.1]; CWI35_12120 [AUI37157.1]
CE4 (4): CWI35_09250 [AUI36677.1]; CWI35_09660 (PdaB) [AUI36734.1]; CWI35_07945 (PdaA) [AUI36459.1]; CWI35_03895 [AUI35779.1]
CE9 (1): CWI35_17030 (NagA) [AUI38013.1]
CE14 (1): CWI35_17515 (Bshb1) [AUI38101.1]
CBM34+GH13 (1): CWI35_06640 [AUI36253.1]
CBM34+GH13+CBM20 (1): CWI35_12030 [AUI37140.1]
CBM50 (7): CWI35_17200 [AUI38046.1]; CWI35_03505 [AUI35709.1]; CWI35_05195 [AUI36021.1]; CWI35_03575 [AUI35722.1]; CWI35_15275 [AUI37693.1]; CWI35_11515 [AUI37050.1]; CWI35_15040 (SpoviD) [AUI37648.1]
CBM50+CBM50+CBM50 (1): CWI35_03680 [AUI35742.1]
CBM50+CBM50+CBM50+GH18 (1): CWI35_16305 [AUI37883.1]
CBM50+CBM50+GH18 (2): CWI35_10455 [AUI36860.1]; CWI35_00035 [AUI35112.1]
CBM68+CBM48+GH13 (1): CWI35_14110 (PulA) [AUI37481.1]

Together, these records describe [Bacillus] caldolyticus NEB414.